CTP biosynthesis via de novo pathway in Erwinia piriflorinigrans CFBP 5888

Class: Pyrimidine metabolism. Proteins placed by automatic annotation (unreviewed entries).

Sub-pathway: UDP from UMP (UMPK route)
Step 1 of 1: UMP kinase (EC 2.7.4.22). Genes: pyrH (EPIR_2808, V5ZB77)
  UMP + ATP = UDP + ADP [RHEA:24400]

Sub-pathway: CTP from UDP
Step 2 of 2: CTP synthase (glutamine hydrolyzing) (EC 6.3.4.2). Genes: EPIR_0899 (V5Z5L1)
  UTP + L-glutamine + ATP + H2O = CTP + L-glutamate + ADP + phosphate + 2 H(+) [RHEA:26426]
Step 2 of 2: CTP synthase (glutamine hydrolyzing) (EC 6.3.4.2). Genes: pyrG (EPIR_0812, V5Z5G7)
  UTP + L-glutamine + ATP + H2O = CTP + L-glutamate + ADP + phosphate + 2 H(+) [RHEA:26426]
  UTP + NH4(+) + ATP = CTP + ADP + phosphate + 2 H(+) [RHEA:16597]
  L-glutamine + H2O = L-glutamate + NH4(+) [RHEA:15889]
